Organism: Lactobacillus porci. Proteins placed by automatic annotation (unreviewed entries).

Member: pyruvate, water dikinase (EC 2.7.9.2). Genes: ppsA (FYJ62_08960, A0A6A8MFY3)
  pyruvate + ATP + H2O = phosphoenolpyruvate + AMP + phosphate + 2 H(+) [RHEA:11364]
Member: glucose-6-phosphate isomerase (EC 5.3.1.9). Genes: pgi (FYJ62_01560, A0A6A8M9J0)
  alpha-D-glucose 6-phosphate = beta-D-fructose 6-phosphate [RHEA:11816]
Member: triose-phosphate isomerase (EC 5.3.1.1). Genes: tpiA (FYJ62_02840, A0A6A8MBS8)
  D-glyceraldehyde 3-phosphate = dihydroxyacetone phosphate [RHEA:18585]
Member: phosphoenolpyruvate carboxykinase (ATP) (EC 4.1.1.49). Genes: FYJ62_01050 (A0A6A8MDE4)
  oxaloacetate + ATP = phosphoenolpyruvate + ADP + CO2 [RHEA:18617]

Pathway: gluconeogenesis (carbohydrate biosynthesis) in Lactobacillus porci.
